L-isoleucine biosynthesis in Maribacter aquivivus

Class: Amino-acid biosynthesis. Proteins placed by automatic annotation (unreviewed entries).

Sub-pathway: 2-oxobutanoate from L-threonine
Step 1 of 1: threonine ammonia-lyase (EC 4.3.1.19). Genes: ilvA (SAMN04488007_3581, A0A1M6UC47)
  L-threonine = 2-oxobutanoate + NH4(+) [RHEA:22108]

Sub-pathway: L-isoleucine from 2-oxobutanoate
Step 1 of 4: acetolactate synthase (EC 2.2.1.6). Genes: SAMN04488007_3577 (A0A1M6UBV0), SAMN04488007_3579 (A0A1M6UCD2)
  2 pyruvate + H(+) = (2S)-2-acetolactate + CO2 [RHEA:25249]
Step 2 of 4: ketol-acid reductoisomerase (NADP(+)) (EC 1.1.1.86); ketol-acid reductoisomerase [NAD(P)(+)] (EC 1.1.1.383). Genes: ilvC (SAMN04488007_3580, A0A1M6UC31)
  (2R)-2,3-dihydroxy-3-methylbutanoate + NADP(+) = (2S)-2-acetolactate + NADPH + H(+) [RHEA:22068]
  (2R,3R)-2,3-dihydroxy-3-methylpentanoate + NADP(+) = (S)-2-ethyl-2-hydroxy-3-oxobutanoate + NADPH + H(+) [RHEA:13493]
Step 3 of 4: dihydroxy-acid dehydratase (EC 4.2.1.9). Genes: ilvD (SAMN04488007_3576, A0A1M6UBN7)
  (2R)-2,3-dihydroxy-3-methylbutanoate = 3-methyl-2-oxobutanoate + H2O [RHEA:24809]
  (2R,3R)-2,3-dihydroxy-3-methylpentanoate = (S)-3-methyl-2-oxopentanoate + H2O [RHEA:27694]
Step 4 of 4: branched-chain-amino-acid transaminase (EC 2.6.1.42). Genes: SAMN04488007_1847 (A0A1M6N0K9)
  L-isoleucine + 2-oxoglutarate = (S)-3-methyl-2-oxopentanoate + L-glutamate [RHEA:24801]
  L-valine + 2-oxoglutarate = 3-methyl-2-oxobutanoate + L-glutamate [RHEA:24813]
  L-leucine + 2-oxoglutarate = 4-methyl-2-oxopentanoate + L-glutamate [RHEA:18321]
